A KEGG organism pathway
Organism: Sphingobacterium paramultivorum (Prokaryotes > Bacteria > Bacteroidota > Sphingobacterium)
The steps and any description are KEGG's general ones. This genome's genes are matched to them by orthology.
Only part of this genome's gene assignments is listed here.

[Reactions]
  Glutaryl-CoA => Crotonoyl-CoA. Glutaryl-CoA + FAD <=> FADH2 + Crotonoyl-CoA + CO2 (R02487, EC 1.3.8.6). Catalysed by glutaryl-CoA dehydrogenase: HS960_24465.

The pathway described above: Fatty acid degradation - Sphingobacterium paramultivorum
KEGG pathway spay00071
Class: Metabolism > Lipid metabolism
